Protein translocation > chloroplast > inner envelope Sec2 post-import insertion system
Anthoceros agrestis, MapMan bin assignment (PLAZA 5.0)

Identifier: 23.1.4
Parent bin: Protein translocation > chloroplast
Child terms with annotated genes: Protein translocation > chloroplast > inner envelope Sec2 post-import insertion system > component SecA2 (1); Protein translocation > chloroplast > inner envelope Sec2 post-import insertion system > component SecY2 (1); Protein translocation > chloroplast > inner envelope Sec2 post-import insertion system > component SecE2 (1)

Protein translocation > chloroplast > inner envelope Sec2 post-import insertion system > component SecA2 (1):
- AagrBONN_evm.TU.Sc2ySwM_362.1596

Protein translocation > chloroplast > inner envelope Sec2 post-import insertion system > component SecY2 (1):
AagrBONN_evm.TU.Sc2ySwM_344.2919

Protein translocation > chloroplast > inner envelope Sec2 post-import insertion system > component SecE2 (1):
AagrBONN_evm.TU.Sc2ySwM_369.552
